Organism: Calamus simplicifolius
Source: MapMan bin assignment (PLAZA 5.0)

Component Pex13 (4):
CALSI_Maker00038902, CALSI_Maker00039124, CALSI_Maker00040641, CALSI_Maker00045158

Component Pex14 (1):
CALSI_Maker00012788

MapMan bin: Protein translocation > peroxisome > importomer translocation system > cargo-receptor docking complex
Identifier: 23.4.1.2
Parent bin: Protein translocation > peroxisome > importomer translocation system
Child terms with annotated genes: Protein translocation > peroxisome > importomer translocation system > cargo-receptor docking complex > component Pex13 (4); Protein translocation > peroxisome > importomer translocation system > cargo-receptor docking complex > component Pex14 (1)
